Lipoprotein biosynthesis (signal peptide cleavage) in Alteribacter lacisalsi

Class: Protein modification. Proteins placed by automatic annotation (unreviewed entries).

Other members. Genes: lspA (CR205_04950, A0A2W0HQK0)
